Mycolic acid biosynthesis in Streptomyces antnestii

Class: Lipid metabolism. Proteins placed by automatic annotation (unreviewed entries).

Member: enoyl-[acyl-carrier-protein] reductase (NADH) (EC 1.3.1.9). Genes: fabI (EOT10_23730, A0A437PI61)
  a 2,3-saturated acyl-[ACP] + NAD(+) = a (2E)-enoyl-[ACP] + NADH + H(+) [RHEA:10240]
